A KEGG organism pathway
Organism: Pseudomonas plecoglossicida (Prokaryotes > Bacteria > other Gammaproteobacteria > Pseudomonas)
Projected from a reference pathway through KEGG orthologs, so not all of it need apply to this organism.

Reaction sequence 1:
Step 1: Pimeloyl-[acyl-carrier protein] => 8-Amino-7-oxononanoate. Pimeloyl-[acyl-carrier protein] + L-Alanine <=> 8-Amino-7-oxononanoate + Acyl-carrier protein + CO2 (R10124, EC 2.3.1.47). Catalysed by 8-amino-7-oxononanoate synthase: RK21_04655.
Step 2: New starting compound: Pimeloyl-CoA => 8-Amino-7-oxononanoate. Pimeloyl-CoA + L-Alanine <=> 8-Amino-7-oxononanoate + CoA + CO2 (R03210, EC 2.3.1.47). Catalysed by 8-amino-7-oxononanoate synthase: RK21_04655.
Step 3: 8-Amino-7-oxononanoate => 7,8-Diaminononanoate. S-Adenosyl-L-methionine + 8-Amino-7-oxononanoate <=> S-Adenosyl-4-methylthio-2-oxobutanoate + 7,8-Diaminononanoate (R03231, EC 2.6.1.62). Catalysed by adenosylmethionine---8-amino-7-oxononanoate aminotransferase: RK21_05538.
Step 4: 7,8-Diaminononanoate => Dethiobiotin. ATP + 7,8-Diaminononanoate + CO2 <=> ADP + Orthophosphate + Dethiobiotin (R03182, EC 6.3.3.3). Catalysed by dethiobiotin synthetase: RK21_04652.
Step 5: Dethiobiotin => Biotin. Dethiobiotin + Sulfur donor + 2 S-Adenosyl-L-methionine + 2 e- + 2 H+ <=> Biotin + 2 L-Methionine + 2 5'-Deoxyadenosine (R01078, EC 2.8.1.6). Catalysed by biotin synthase: RK21_04656.

Reaction sequence 2 (genes listed for only part of it):
Step 1: Malonyl-[acyl-carrier protein] => Malonyl-[acp] methyl ester. S-Adenosyl-L-methionine + Malonyl-[acyl-carrier protein] <=> S-Adenosyl-L-homocysteine + Malonyl-[acp] methyl ester (R09543, EC 2.1.1.197). Catalysed by malonyl-CoA O-methyltransferase: RK21_04653.
Step 2: Malonyl-[acp] methyl ester => 3-Ketoglutaryl-[acp] methyl ester. Malonyl-[acp] methyl ester + Malonyl-[acyl-carrier protein] <=> 3-Ketoglutaryl-[acp] methyl ester + CO2 + Acyl-carrier protein (R10115, EC 2.3.1.179, 2.3.1.41). Catalysed by 3-oxoacyl-[acyl-carrier-protein] synthase I: RK21_00925; 3-oxoacyl-[acyl-carrier-protein] synthase II: RK21_03477, RK21_02448, RK21_02449.
Step 3: 3-Ketoglutaryl-[acp] methyl ester => 3-Hydroxyglutaryl-[acp] methyl ester. 3-Ketoglutaryl-[acp] methyl ester + NADPH + H+ <=> 3-Hydroxyglutaryl-[acp] methyl ester + NADP+ (R10116, EC 1.1.1.100). Catalysed by 3-oxoacyl-[acyl-carrier protein] reductase: RK21_04421, RK21_01227, RK21_03479, RK21_02775, RK21_02446, RK21_03540, RK21_01248.
Step 4: 3-Hydroxyglutaryl-[acp] methyl ester => Enoylglutaryl-[acp] methyl ester. 3-Hydroxyglutaryl-[acp] methyl ester <=> Enoylglutaryl-[acp] methyl ester + H2O (R10117, EC 4.2.1.59). Catalysed by 3-hydroxyacyl-[acyl-carrier-protein] dehydratase: RK21_03801.
Step 5: Enoylglutaryl-[acp] methyl ester => Glutaryl-[acp] methyl ester. Reaction R10118. No gene is listed for this step.
Step 6: Glutaryl-[acp] methyl ester => 3-Ketopimeloyl-[acp] methyl ester. Glutaryl-[acp] methyl ester + Malonyl-[acyl-carrier protein] <=> 3-Ketopimeloyl-[acp] methyl ester + CO2 + Acyl-carrier protein (R10119, EC 2.3.1.179, 2.3.1.41). Catalysed by 3-oxoacyl-[acyl-carrier-protein] synthase I: RK21_00925; 3-oxoacyl-[acyl-carrier-protein] synthase II: RK21_03477, RK21_02448, RK21_02449.
Step 7: 3-Ketopimeloyl-[acp] methyl ester => 3-Hydroxypimeloyl-[acp] methyl ester. 3-Ketopimeloyl-[acp] methyl ester + NADPH + H+ <=> 3-Hydroxypimeloyl-[acp] methyl ester + NADP+ (R10120, EC 1.1.1.100). Catalysed by 3-oxoacyl-[acyl-carrier protein] reductase: RK21_04421, RK21_01227, RK21_03479, RK21_02775, RK21_02446, RK21_03540, RK21_01248.
Step 8: 3-Hydroxypimeloyl-[acp] methyl ester => Enoylpimeloyl-[acp] methyl ester. 3-Hydroxypimeloyl-[acp] methyl ester <=> Enoylpimeloyl-[acp] methyl ester + H2O (R10121, EC 4.2.1.59). Catalysed by 3-hydroxyacyl-[acyl-carrier-protein] dehydratase: RK21_03801.
Step 9: Enoylpimeloyl-[acp] methyl ester => Pimeloyl-[acyl-carrier protein] methyl ester. Reaction R10122. No gene is listed for this step.
Step 10: Pimeloyl-[acyl-carrier protein] methyl ester => Pimeloyl-[acyl-carrier protein]. Pimeloyl-[acyl-carrier protein] methyl ester + H2O <=> Pimeloyl-[acyl-carrier protein] + Methanol (R09725, EC 3.1.1.85). Catalysed by pimeloyl-[acyl-carrier protein] methyl ester esterase: RK21_04654.

Further reactions:
  8-Amino-7-(carboxyamino)nonanoate => Dethiobiotin. 8-Amino-7-(carboxyamino)nonanoate + ATP <=> Dethiobiotin + ADP + Orthophosphate (R12934, EC 6.3.3.3). Catalysed by dethiobiotin synthetase: RK21_04652.
  Biotin => Biotinyl-5'-AMP. ATP + Biotin <=> Diphosphate + Biotinyl-5'-AMP (R01074, EC 6.3.4.15). Catalysed by BirA family transcriptional regulator, biotin operon repressor / biotin---[acetyl-CoA-carboxylase] ligase: RK21_04580.
  Biotinyl-5'-AMP => Holo-[carboxylase]. Biotinyl-5'-AMP + Apo-[carboxylase] <=> AMP + Holo-[carboxylase] (R05145, EC 6.3.4.15). Catalysed by BirA family transcriptional regulator, biotin operon repressor / biotin---[acetyl-CoA-carboxylase] ligase: RK21_04580.

Name of this pathway: Biotin metabolism - Pseudomonas plecoglossicida
KEGG pathway ppj00780
Class: Metabolism > Metabolism of cofactors and vitamins

Biotin (vitamin H or vitamin B7) is the essential cofactor of biotin-dependent carboxylases, such as pyruvate carboxylase and acetyl-CoA carboxylase. Mammals cannot synthesize biotin, while in bacteria, fungi, and plants it is synthesized from pimelate thioester through different pathways. In E. coli and many organisms, pimelate thioester is derived from malonyl-ACP. The pathway starts with the methylation to malonyl-ACP methyl ester, followed by the fatty acid chain elongation cycle to form pimeloyl-ACP methyl ester, which is then demethylated to form pimeloyl-ACP. Pimeloyl-ACP is converted to biotin through the final four steps in the biotin bicyclic ring assembly, which are conserved among biotin-producing organisms. In B. subtilis, biotin is derived from pimeloyl-ACP formed by oxidative cleavage of long-chain acyl-ACPs. Some bacteria synthesize biotin from pimeloyl-CoA derived from pimelate. Biotin is covalently attached to biotin-dependent carboxylase by biotin protein ligase, also known as holocarboxylase synthase in mammals, to form an active holocarboxylase. After degradation of the biotinylated carboxylase into biocytin, it is further degraded by biotinidase to release free biotin, which is recycled in holocarboxylase synthesis. Biotin is catabolized by beta-oxidation of the valeric acid side chain or oxidation of sulfur in the heterocyclic ring.

Modules complete in this genome:
  Biotin biosynthesis, pimeloyl-ACP/CoA => biotin (M00123)
